# Neorhizobium galegae bv. orientalis str. HAMBI 540

Carbohydrate-active enzymes of this genome, by CAZy family (locus or protein name [GenBank protein]).
Taxonomy ID: 1028800
Lineage: cellular organisms; Bacteria; Pseudomonadati; Pseudomonadota; Alphaproteobacteria; Hyphomicrobiales; Rhizobiaceae; Rhizobium/Agrobacterium group; Neorhizobium; Neorhizobium galegae; Neorhizobium galegae bv. orientalis
Glycoside Hydrolases (GH) in 61 proteins; GlycosylTransferases (GT) in 72 proteins; Polysaccharide Lyases (PL) in 2 proteins; Carbohydrate Esterases (CE) in 6 proteins; Carbohydrate-Binding Modules (CBM) in 10 proteins

GH1 (1): RG540_CH31920 [CDN49356.1]
GH2 (2): RG540_CH20080 [CDN48177.1]; RG540_CH39370 [CDN50087.1]
GH3 (3): RG540_CH14870 [CDN47664.1]; RG540_PA14180 [CDN52094.1]; RG540_PA07400 (fragment) [CDN51416.1]
GH4 (2): RG540_PA16350 [CDN52311.1]; RG540_PA16400 [CDN52316.1]
GH5 (1): RG540_CH33430 [CDN49507.1]
GH8 (1): RG540_PA05620 [CDN51238.1]
GH13 (6): RG540_CH02170 [CDN46412.1]; RG540_CH28050 [CDN48971.1]; RG540_CH05270 [CDN46718.1]; RG540_CH26110 [CDN48777.1]; RG540_CH28940 [CDN49060.1]; RG540_PA01570 [CDN50836.1]
GH16 (2): RG540_CH34330 (ExoK) [CDN49597.1]; RG540_PA13660 [CDN52042.1]
GH19 (1): RG540_CH08660 (fragment) [CDN47055.1]
GH23 (4): RG540_CH09530 [CDN47141.1]; RG540_CH12820 [CDN47465.1]; RG540_CH21950 [CDN48363.1]; RG540_CH22000 [CDN48368.1]
GH25 (2): RG540_CH22040 [CDN48372.1]; RG540_PA02220 [CDN50901.1]
GH28 (2): RG540_PA15330 [CDN52209.1]; RG540_PA03290 [CDN51007.1]
GH31 (1): RG540_CH34090 (YihQ) [CDN49573.1]
GH33 (1): neuraminidase [CDN52351.1]
GH42 (1): RG540_PA03180 (BgaB) [CDN50996.1]
GH43+CBM91 (2): RG540_CH20040 [CDN48173.1]; RG540_PA13280 [CDN52004.1]
GH51 (1): RG540_PA12180 [CDN51894.1]
GH63 (1): RG540_PA03020 [CDN50980.1]
GH77 (1): RG540_PA12570 [CDN51933.1]
GH88 (1): RG540_PA15590 [CDN52235.1]
GH102 (1): RG540_CH40490 [CDN50198.1]
GH103 (4): RG540_CH22050 [CDN48373.1]; RG540_CH30820 [CDN49247.1]; RG540_CH40150 [CDN50164.1]; RG540_CH42740 [CDN50416.1]
GH105 (4): RG540_CH04140 [CDN46605.1]; RG540_PA03280 [CDN51006.1]; RG540_PA15340 [CDN52210.1]; RG540_PA16610 [CDN52337.1]
GH127 (1): RG540_PA02330 [CDN50911.1]
GH130 (1): RG540_CH29600 [CDN49126.1]
GH144 (1): RG540_CH30380 [CDN49203.1]
GH154 (1): RG540_PA15630 [CDN52239.1]
GHnc (3): RG540_CH01960 [CDN46391.1]; RG540_CH28610 [CDN49027.1]; RG540_CH35390 [CDN49703.1]
GHnc+GH13 (1): RG540_CH05280 [CDN46719.1]
GT2 (20): RG540_PA10670 (NodC) [CDN51743.1]; RG540_CH44480 [CDN50589.1]; RG540_CH01840 [CDN46379.1]; RG540_CH09300 [CDN47119.1]; RG540_CH11990 (KdtX) [CDN47386.1]; RG540_CH29190 [CDN49085.1]; RG540_CH34290 (ExoO) [CDN49593.1]; RG540_CH34300 (ExoM) [CDN49594.1]; RG540_CH34310 (ExoA) [CDN49595.1]; RG540_CH34510 [CDN49615.1]; RG540_CH34600 [CDN49624.1]; RG540_CH34720 [CDN49636.1]; RG540_CH34740 [CDN49638.1]; RG540_PA03820 [CDN51060.1]; RG540_PA03830 (LgtA) [CDN51061.1]; RG540_PA05640 [CDN51240.1]; RG540_PA13760 [CDN52052.1]; RG540_CH34350 (ExoW) [CDN49599.1]; RG540_CH34370 (ExoU) [CDN49601.1]; RG540_PA05300 [CDN51208.1]
GT2+GT4 (1): RG540_CH29120 [CDN49078.1]
GT4 (20): RG540_CH11510 [CDN47338.1]; RG540_CH11910 (WcaI) [CDN47378.1]; RG540_CH11970 [CDN47384.1]; RG540_CH24750 (LpsB) [CDN48641.1]; RG540_CH24760 (LpsE) [CDN48642.1]; RG540_CH26140 [CDN48780.1]; RG540_CH29140 [CDN49080.1]; RG540_CH29210 [CDN49087.1]; RG540_CH29240 [CDN49090.1]; RG540_CH29610 [CDN49127.1]; RG540_CH33470 [CDN49511.1]; RG540_CH33490 [CDN49513.1]; RG540_CH34550 [CDN49619.1]; RG540_CH34680 (WcaL) [CDN49632.1]; RG540_CH34730 (WcaL) [CDN49637.1]; RG540_CH39790 [CDN50129.1]; RG540_PA13670 [CDN52043.1]; RG540_PA13720 [CDN52048.1]; RG540_PA13800 [CDN52056.1]; RG540_CH11960 [CDN47383.1]
GT4+GTnc (1): RG540_PA13740 [CDN52050.1]
GT5 (2): RG540_CH31220 [CDN49286.1]; RG540_CH33180 [CDN49482.1]
GT8 (1): RG540_CH29920 [CDN49157.1]
GT11 (1): RG540_PA05280 [CDN51206.1]
GT19 (1): RG540_CH15900 (LpxB) [CDN47762.1]
GT20 (1): RG540_CH45260 [CDN50667.1]
GT25 (2): RG540_CH24770 [CDN48643.1]; RG540_PA05270 (WavM) [CDN51205.1]
GT28 (1): RG540_CH21840 [CDN48352.1]
GT30 (1): RG540_CH04420 [CDN46633.1]
GT35 (1): RG540_CH31190 (probable fragment) [CDN49283.1]
GT41 (1): RG540_CH01860 [CDN46381.1]
GT51 (6): RG540_CH24250 [CDN48593.1]; RG540_CH38290 [CDN49985.1]; RG540_CH08460 [CDN47035.1]; RG540_CH12750 [CDN47459.1]; RG540_CH38030 [CDN49959.1]; RG540_CH43030 [CDN50445.1]
GT83 (2): RG540_CH00770 [CDN46274.1]; RG540_CH09290 [CDN47118.1]
GT84+GH189+GH94 (1): RG540_CH38160 [CDN49972.1]
GT119 (1): RG540_CH21850 (FtsW) [CDN48353.1]
GT121 (1): RG540_CH33440 [CDN49508.1]
GTnc (5): RG540_CH33450 [CDN49509.1]; RG540_CH04630 [CDN46654.1]; RG540_CH31700 [CDN49334.1]; RG540_CH34320 (ExoL) [CDN49596.1]; RG540_PA05260 [CDN51204.1]
PL15 (1): RG540_PA04370 [CDN51115.1]
PL33 (1): RG540_PA15560 [CDN52232.1]
CE4 (3): RG540_PA10680 (NodB) [CDN51744.1]; RG540_CH10640 [CDN47252.1]; RG540_CH27260 [CDN48892.1]
CE9 (2): RG540_CH05350 [CDN46726.1]; RG540_CH42300 [CDN50373.1]
CE11 (1): RG540_CH21760 [CDN48344.1]
CBM48+GH13 (5): RG540_CH05260 [CDN46717.1]; RG540_CH28930 [CDN49059.1]; RG540_CH31240 (GlgX) [CDN49288.1]; RG540_CH33190 (GlgX) [CDN49483.1]; RG540_CH31200 [CDN49284.1]
CBM50 (2): RG540_CH10100 [CDN47198.1]; RG540_CH30720 [CDN49237.1]
CBM50+CBM50 (1): RG540_CH14960 [CDN47673.1]